LOC107760614 targets
Nicotiana tabacum, PlantRegMap

Genes with the motif in their promoter (702):
LOC107800470, LOC107776498, LOC107788432, LOC107780588, LOC107786011, LOC107826170, LOC107830171, LOC107782644, LOC107779592, LOC107768068, LOC107819897, LOC107771221, LOC107817421, LOC107812015, LOC107822571, LOC107783074, LOC107777251, LOC107783126, LOC107832181, LOC107759452, LOC107805186, LOC107809136, LOC107789352, LOC107820033, LOC107767222,
LOC107828622, LOC107819537, LOC107829969, LOC107793872, LOC107768545, LOC107765947, LOC107827069, LOC107784573, LOC107794493, LOC107762967, LOC107778315, LOC107826161, LOC107763510, LOC107770297, LOC107796520, LOC107777811, LOC107770375, LOC107822644, LOC107809416, LOC107795023, LOC107789629, LOC107783114, LOC107819593, LOC107826276, LOC107791993,
LOC107795223, LOC107769447, LOC107824995, LOC107814807, LOC107788797, LOC107793256, LOC107816003, LOC107767780, LOC107813722, LOC107806573, LOC107791981, LOC107759518, LOC107808142, LOC107821517, LOC107801003, LOC107771960, LOC107802080, LOC107812253, LOC107804200, LOC107760444, LOC107790783, LOC107824109, LOC107801022, LOC107788594, LOC107825027,
LOC107805541, LOC107768987, LOC107772432, LOC107787828, LOC107794083, LOC107764212, LOC107791684, LOC107796728, LOC107792682, LOC107830598, LOC107822425, LOC107797708, LOC107793180, LOC107809482, LOC107829316, LOC107788443, LOC107767391, LOC107805345, LOC107832475, LOC107827551, LOC107763734, LOC107763742, LOC107829857, LOC107810239, LOC107767357,
LOC107813004, LOC107798691, LOC107809191, LOC107789043, TRNAG-UCC, LOC107783405, LOC107760354, LOC107790560, LOC107799213, LOC107826881, LOC107780798, LOC107825890, LOC107761842, LOC107825683, LOC107817764, LOC107775078, LOC107800543, LOC107798027, LOC107812158, LOC107789097, LOC107806546, LOC107813414, LOC107771697, LOC107817521, LOC107830254,
LOC107790111, LOC107775803, LOC107822839, LOC107779469, LOC107798340, LOC107814608, LOC107788828, LOC107824845, LOC107830967, LOC107793788, LOC107812287, LOC107828494, LOC107784008, LOC107783821, LOC107816189, LOC107798184, LOC107829879, LOC107814630, LOC107829005, LOC107804352, LOC107792503, LOC107823330, LOC107763396, LOC107800386, LOC107782737,
LOC107830588, LOC107789937, LOC107779419, LOC107780921, LOC107780908, LOC107783912, LOC107784241, LOC107826947, LOC107759990, LOC107812671, LOC107830624, LOC107807522, LOC107821991, LOC107787019, LOC107777964, LOC107761685, LOC107760574, LOC107827460, LOC107800799, LOC107813058, LOC107793912, LOC107771309, LOC107798236, LOC107817029, LOC107788696,
LOC107826962, LOC107791834, LOC107805630, LOC107758961, LOC107821605, LOC107761512, LOC107781629, LOC107774940, LOC107821348, LOC107819092, LOC107799239, LOC107781384, LOC107768547, LOC107815230, TRNAL-UAA, LOC107792041, LOC107826456, LOC107773981, LOC107776651, LOC107811888, LOC107767174, LOC107793154, LOC107808534, LOC107797522, LOC107778692,
LOC107764035, LOC107831509, LOC107809580, trnP(ugg), LOC107827517, LOC107783011, LOC107774800, LOC107776721, LOC107767811, LOC107819303, LOC107804147, LOC107777255, LOC107788581, LOC107824020, LOC107768453, LOC107818855, LOC107807122, LOC107809102, LOC107825170, LOC107810191, LOC107798705, LOC107815764, LOC107773645, LOC107764626, LOC107776518,
LOC107785388, LOC107819495, LOC107801794, LOC107806211, LOC107805745, LOC107766256, LOC107807451, LOC107803648, LOC107776820, LOC107810245, LOC107765326, LOC107807020, LOC107824393, LOC107824443, LOC107809918, LOC107819779, LOC107764363, LOC107804363, LOC107805722, LOC107820561, LOC107824499, LOC107819823, LOC107795521, LOC107769269, LOC107798221,
LOC107791757, LOC107818227, LOC107813151, LOC107819912, LOC107791722, LOC107767899, LOC107822716, LOC107767542, LOC107793217, LOC107808289, LOC107821827, LOC107771572, LOC107787656, LOC107777148, LOC107808899, LOC107799106, LOC107815935, LOC107784972, LOC107831884, LOC107812379, LOC107804615, LOC107829361, LOC107761564, LOC107832156, LOC107771165,
LOC107769238, LOC107832771, LOC107759092, LOC107802192, LOC107767078, LOC107767137, TRNAV-UAC, LOC107762759, LOC107759860, LOC107815085, LOC107774337, LOC107807511, LOC107813527, LOC107813089, LOC107816713, LOC107817929, LOC107786647, LOC107808197, LOC107779817, LOC107774918, LOC107825842, LOC107759962, LOC107814550, LOC107787608, LOC107829249,
LOC107785740, LOC107811159, LOC107830989, LOC107799300, LOC107794586, LOC107774777, LOC107788454, LOC107800647, LOC107825800, LOC107785527, LOC107780726, LOC107790625, LOC107800452, LOC107811933, LOC107803583, LOC107807068, LOC107776219, orf132, LOC107772352, LOC107807053, LOC107828961, LOC107762674, LOC107821149, LOC107785717, LOC107780764,
LOC107806359, LOC107776925, LOC107819331, LOC107759763, LOC107781676, LOC107804601, LOC107791787, LOC107776083, LOC107832291, LOC107781369, LOC107765348, LOC107782080, LOC107766329, LOC107759251, LOC107778666, LOC107786053, LOC107763935, LOC107817652, LOC107823709, LOC107817715, LOC107774380, LOC107796190, LOC107818117, LOC107822275, LOC107831870,
LOC107804138, LOC107784519, LOC107816205, LOC107826845, LOC107807203, LOC107826585, LOC107825795, LOC107771778, LOC107782457, LOC107813581, LOC107822796, LOC107769772, LOC107785971, LOC107827421, LOC107807795, LOC107807044, LOC107794071, LOC107830764, LOC107791031, LOC107802486, LOC107816655, LOC107819729, LOC107759115, LOC107829755, LOC107784763,
LOC107783785, LOC107770100, LOC107788908, LOC107765864, LOC107780841, LOC107775927, LOC107788524, LOC107809825, LOC107787794, LOC107816225, LOC107815297, LOC107760295, LOC107768725, LOC107761176, LOC107777259, LOC107816984, LOC107779082, LOC107808437, LOC107786779, LOC107826363, LOC107770099, LOC107773480, LOC107818317, LOC107760905, LOC107805050,
LOC107781216, LOC107768062, LOC107779452, LOC107824040, LOC107796574, LOC107794379, LOC107817679, LOC107780623, LOC107761534, LOC107831177, LOC107818358, LOC107820418, LOC107764774, LOC107827762, LOC107809275, LOC107764132, LOC107827420, LOC107814022, LOC107778934, LOC107805747, LOC107805202, LOC107827940, LOC107793350, LOC107805606, LOC107823889,
LOC107817774, LOC107807883, LOC107817802, LOC107799005, LOC107760010, LOC107808796, LOC107780707, LOC107764079, LOC107782235, LOC107760090, LOC107788535, LOC107832313, LOC107763084, LOC107772629, LOC107830569, LOC107765878, LOC107769595, LOC107771446, LOC107777595, LOC107805610, LOC107807400, LOC107791453, LOC107772078, LOC107771361, orf210,
LOC107825381, LOC107774207, LOC107826079, LOC107764011, LOC107780077, LOC107801424, LOC107827084, LOC107813898, LOC107795159, LOC107832745, LOC107811947, LOC107816283, LOC107809808, LOC107828758, LOC107819840, LOC107787008, LOC107798948, LOC107793978, LOC107777245, LOC107791829, LOC107772762, LOC107832117, LOC107803524, LOC107759892, LOC107810996,
LOC107809452, LOC107778493, LOC107793572, LOC107801194, LOC107774273, LOC107794047, LOC107780368, LOC107793593, LOC107786164, LOC107783987, LOC107778245, LOC107832172, LOC107831253, LOC107780795, LOC107781223, LOC107797695, LOC107761305, LOC107807082, LOC107809857, LOC107769278, LOC107795323, LOC107818887, LOC107788820, LOC107770080, LOC107785153,
LOC107796430, LOC107774707, LOC107832563, LOC107832202, LOC107771931, LOC107823248, LOC107829088, LOC107801559, LOC107764039, LOC107828631, LOC107813068, LOC107790744, LOC107798609, LOC107800171, LOC107824958, LOC107787952, LOC107832663, LOC107796714, LOC107766163, LOC107804998, LOC107824768, LOC107819800, LOC107789039, LOC107779017, LOC107823975,
LOC107816185, LOC107827105, LOC107792742, LOC107799419, LOC107819979, LOC107825365, LOC107829917, LOC107801724, LOC107799891, LOC107773735, LOC107803811, LOC107769034, LOC107802975, LOC107815144, LOC107772733, LOC107798058, LOC107796096, LOC107821886, LOC107826119, LOC107769324, LOC107832665, LOC107813247, LOC107763555, LOC107794964, LOC107802325,
LOC107794810, LOC107759535, LOC107803919, LOC107766882, LOC107797506, LOC107799719, LOC107829223, LOC107766093, LOC107819712, LOC107810121, LOC107805018, LOC107807568, LOC107808106, LOC107776076, LOC107778377, LOC107824976, LOC107806887, LOC107832127, LOC107787731, LOC107802607, orf125b, LOC107761025, LOC107829614, LOC107832405, LOC107794739,
LOC107814132, LOC107801543, LOC107799234, LOC107815470, LOC107796946, LOC107765975, LOC107790354, LOC107796020, LOC107806913, LOC107796718, LOC107776876, LOC107781066, LOC107774001, LOC107817535, LOC107816832, LOC107788381, LOC107759941, LOC107769271, LOC107779444, LOC107821527, LOC107830893, LOC107772240, LOC107761838, LOC107804926, LOC107818859,
LOC107829848, LOC107766478, LOC107774124, LOC107806768, LOC107787773, LOC107824527, LOC107770580, LOC107778904, LOC107820584, LOC107815528, LOC107813814, LOC107769828, LOC107783414, LOC107792797, LOC107827361, LOC107832421, LOC107787100, LOC107806499, LOC107809233, LOC107812558, LOC107795850, LOC107819976, LOC107832557, LOC107830290, LOC107811763,
LOC107764645, LOC107770485, LOC107812796, LOC107797313, LOC107800103, LOC107792561, LOC107782268, LOC107800755, LOC107759937, LOC107816159, LOC107779908, LOC107797475, LOC107818672, LOC107821690, LOC107788088, LOC107788164, LOC107819168, LOC107810945, LOC107821562, LOC107821815, LOC107786564, LOC107804046, LOC107796353, LOC107814979, LOC107770172,
LOC107776855, LOC107765974, LOC107792772, LOC107823283, LOC107782410, LOC107794704, LOC107798593, TRNAR-UCU, LOC107794632, LOC107806213, LOC107817836, TRNAF-GAA, LOC107806495, LOC107774313, LOC107767489, LOC107800062, LOC107831220, LOC107819875, LOC107804361, LOC107788577, LOC107793127, LOC107778409, LOC107787742, LOC107784221, LOC107823339,
LOC107778259, LOC107760614, LOC107821068, LOC107803743, LOC107792164, LOC107817031, LOC107766152, LOC107796645, LOC107789744, LOC107790782, trnF(gaa), LOC107821259, LOC107817858, LOC107829140, LOC107763021, LOC107817338, LOC107809529, LOC107807512, LOC107813941, LOC107816203, LOC107769461, LOC107805106, LOC107797308, LOC107819337, LOC107777389,
LOC107797065, LOC107763860
